Fatty acid biosynthesis in Fervidobacterium thailandense

Class: Lipid metabolism. Proteins placed by automatic annotation (unreviewed entries).

Member: beta-ketoacyl-[acyl-carrier-protein] synthase I (EC 2.3.1.41); beta-ketoacyl-[acyl-carrier-protein] synthase II (EC 2.3.1.179). Genes: A4H02_09450 (A0A1E3G0B0)
  a fatty acyl-[ACP] + malonyl-[ACP] + H(+) = a 3-oxoacyl-[ACP] + holo-[ACP] + CO2 [RHEA:22836]
  (9Z)-hexadecenoyl-[ACP] + malonyl-[ACP] + H(+) = 3-oxo-(11Z)-octadecenoyl-[ACP] + holo-[ACP] + CO2 [RHEA:55040]
Other members. Genes: acpP (A4H02_04940, A0A1E3G2X9), acpP (A4H02_00005, A0A1E3G6G4)
